Organism: Eucalyptus grandis
Source: MapMan bin assignment (MapMan 3, Phytozome 201)

Genes assigned to this bin (3):
- LOC104439613
- LOC104448686
- LOC104451033

MapMan bin: PS > calvin cycle > phosphoglycerate kinase
Identifier: 1.3.3
Parent bin: PS > calvin cycle
